EMBL GEMs Hyunsoonleella jejuensis DSM 21035: Pentose phosphate pathway
Organism: Hyunsoonleella jejuensis DSM 21035
11 reactions and 11 genes.
The model file names no subsystems; reactions are grouped by the subsystem or pathway that their identifiers have in BiGG, VMH, KEGG or MetaCyc, so a group may be only a fragment of its pathway.

1. 2-dehydro-3-deoxy-phosphogluconate aldolase, EC 4.1.2.55
   2-Dehydro-3-deoxy-D-gluconate 6-phosphate => Glyceraldehyde 3-phosphate + Pyruvate  (cytosol)
   Genes: WP_092579880.1 or WP_092580696.1

2. Transaldolase, EC 2.2.1.2
   Glyceraldehyde 3-phosphate + Sedoheptulose 7-phosphate <=> D-Erythrose 4-phosphate + D-Fructose 6-phosphate  (cytosol)
   Genes: WP_092579537.1 or WP_092580592.1

3. Sedoheptulose 1,7-bisphosphate D-glyceraldehyde-3-phosphate-lyase, EC 4.1.2.13
   Sedoheptulose 1,7-bisphosphate <=> Dihydroxyacetone phosphate + D-Erythrose 4-phosphate  (cytosol)
   Genes: WP_092576480.1

4. Transketolase, EC 2.2.1.1
   D-Erythrose 4-phosphate + D-Xylulose 5-phosphate <=> D-Fructose 6-phosphate + Glyceraldehyde 3-phosphate  (cytosol)
   Genes: WP_092577388.1 and WP_092577391.1

5. Transketolase, EC 2.2.1.1
   Alpha-D-Ribose 5-phosphate + D-Xylulose 5-phosphate <=> Glyceraldehyde 3-phosphate + Sedoheptulose 7-phosphate  (cytosol)
   Genes: WP_092577388.1 and WP_092577391.1

6. Phosphofructokinase (s7p), EC 2.7.1.11
   ATP + Sedoheptulose 7-phosphate => ADP + H+ + Sedoheptulose 1,7-bisphosphate  (cytosol)
   Genes: WP_092577868.1

7. Beta-D-Glucose-6-phosphate NADP+ 1-oxoreductase, EC 1.1.1.49
   Nicotinamide adenine dinucleotide phosphate + Beta D glucose 6 phosphate => 6-phospho-D-glucono-1,5-lactone + H+ + Nicotinamide adenine dinucleotide phosphate - reduced  (cytosol)

8. 6-phosphogluconolactonase, EC 3.1.1.31
   6-phospho-D-glucono-1,5-lactone + H2O => 6-Phospho-D-gluconate + H+  (cytosol)
   Genes: WP_092579713.1

9. Phosphogluconate dehydrogenase, EC 1.1.1.44
   6-Phospho-D-gluconate + Nicotinamide adenine dinucleotide phosphate => CO2 + Nicotinamide adenine dinucleotide phosphate - reduced + D-Ribulose 5-phosphate  (cytosol)

10. Ribulose 5-phosphate 3-epimerase, EC 5.1.3.1
   D-Ribulose 5-phosphate <=> D-Xylulose 5-phosphate  (cytosol)
   Genes: WP_092577698.1

11. Ribose-5-phosphate isomerase, EC 5.3.1.6
   Alpha-D-Ribose 5-phosphate <=> D-Ribulose 5-phosphate  (cytosol)
   Genes: WP_092574858.1

Genes: WP_092579880.1, WP_092580696.1, WP_092576480.1, WP_092577868.1, WP_092579713.1, WP_092577698.1, WP_092574858.1, WP_092579537.1, WP_092580592.1, WP_092577388.1, WP_092577391.1